# Base excision repair - Homalodisca vitripennis (glassy-winged sharpshooter)
KEGG pathway hvi03410
Organism: Homalodisca vitripennis (glassy-winged sharpshooter) (Eukaryotes > Animals > Insects > other Insecta)
Projected from a reference pathway through KEGG orthologs, so not all of it need apply to this organism.
Class: Genetic Information Processing > Replication and repair

## Genes
  124359334: uracil-DNA glycosylase-like [K03648; EC 3.2.2.27]
  124374971: uracil-DNA glycosylase-like [K03648; EC 3.2.2.27]
  Smug (124352877): single-strand selective monofunctional uracil DNA glycosylase [K10800; EC 3.2.2.-]
  124362394: probable DNA-3-methyladenine glycosylase [K03652; EC 3.2.2.21]
  124369218: methyl-CpG-binding domain protein 4-like isoform X1 [K10801; EC 3.2.2.-]
  Rrp1 (124360242): DNA-(apurinic or apyrimidinic site) endonuclease isoform X1 [K10771; EC 3.1.11.2]
  PNKP (124354732): LOW QUALITY PROTEIN: bifunctional polynucleotide phosphatase/kinase [K08073; EC 3.1.3.32, 2.7.1.78]
  124363123: probable tyrosyl-DNA phosphodiesterase [K10862; EC 3.1.4.-]
  124371957: probable tyrosyl-DNA phosphodiesterase [K10862; EC 3.1.4.-]
  124353086: DNA polymerase beta-like [K02330; EC 2.7.7.7, 4.2.99.-]
  124372526: LOW QUALITY PROTEIN: DNA polymerase beta-like [K02330; EC 2.7.7.7, 4.2.99.-]
  124353120: DNA polymerase lambda-like [K03512; EC 2.7.7.7, 4.2.99.-]
  Parp1 (124368392): poly [ADP-ribose] polymerase [K24070; EC 2.4.2.30]
  124358998: poly(ADP-ribose) glycohydrolase-like isoform X1 [K07759; EC 3.2.1.143]
  124352843: ADP-ribose glycohydrolase ARH3-like isoform X1 [K11687; EC 3.2.1.143]
  124354159: aprataxin-like [K10863; EC 3.6.1.70, 3.6.1.71, 3.6.1.72]
  XRCC1 (124357295): DNA repair protein XRCC1 [K10803]
  124371854: DNA polymerase subunit gamma-1, mitochondrial-like isoform X1 [K02332; EC 2.7.7.7]
  124373131: DNA polymerase subunit gamma-1, mitochondrial-like isoform X1 [K02332; EC 2.7.7.7]
  DNApol-gamma35 (124352754): DNA polymerase subunit gamma-2, mitochondrial isoform X1 [K02333]
  124358407: LOW QUALITY PROTEIN: DNA ligase 3-like [K10776; EC 6.5.1.1]
  PolD1 (124362054): DNA polymerase delta catalytic subunit isoform X1 [K02327; EC 2.7.7.7]
  124370666: DNA polymerase delta catalytic subunit-like [K02327; EC 2.7.7.7]
  124375133: DNA polymerase delta catalytic subunit-like [K02327; EC 2.7.7.7]
  PolD2 (124355568): DNA polymerase delta subunit 2 [K02328]
  124362770: DNA polymerase delta subunit 3-like [K03504]
  124353195: LOW QUALITY PROTEIN: DNA polymerase epsilon catalytic subunit 1-like [K02324; EC 2.7.7.7]
  124355301: LOW QUALITY PROTEIN: DNA polymerase epsilon catalytic subunit A-like [K02324; EC 2.7.7.7]
  DNApol-epsilon58 (124373482): DNA polymerase epsilon subunit 2 isoform X1 [K02325; EC 2.7.7.7]
  Chrac-14 (124369301): DNA polymerase epsilon subunit 3 [K02326; EC 2.7.7.7]
  PCNA (124357629): proliferating cell nuclear antigen [K04802]
  124362161: replication factor C subunit 1-like [K10754]
  Gnf1 (124371770): replication factor C subunit 1 [K10754]
  124352789: replication factor C subunit 4 [K10755]
  124367267: replication factor C subunit 2-like [K10755]
  124367272: replication factor C subunit 2-like [K10755]
  RfC38 (124360468): replication factor C subunit 3 [K10756]
  124367994: replication factor C subunit 5-like [K10756]
  124371691: replication factor C subunit 5-like [K10756]
  Fen1 (124366073): flap endonuclease 1 [K04799; EC 3.1.-.-]
  DNAlig1 (124367333): DNA ligase 1 isoform X1 [K10747; EC 6.5.1.1, 6.5.1.6, 6.5.1.7]
